Butanoate metabolism - Streptomyces tendae
KEGG pathway stee00650
Organism: Streptomyces tendae (Prokaryotes > Bacteria > Actinomycetota > Streptomyces)
Projected from a reference pathway through KEGG orthologs, so not all of it need apply to this organism.
Only part of this genome's gene assignments is listed here.
Class: Metabolism > Carbohydrate metabolism

## GABA (gamma-Aminobutyrate) shunt (module M00027, complete in this genome)
(1) L-Glutamate => 4-Aminobutanoate. L-Glutamate <=> 4-Aminobutanoate + CO2 (R00261, EC 4.1.1.15). Catalysed by glutamate decarboxylase: F3L20_01770.
(2) 4-Aminobutanoate <=> Succinate semialdehyde. 4-Aminobutanoate + 2-Oxoglutarate <=> Succinate semialdehyde + L-Glutamate (R01648, EC 2.6.1.19). Catalysed by 4-aminobutyrate aminotransferase: F3L20_13520; 4-aminobutyrate aminotransferase / (S)-3-amino-2-methylpropionate transaminase / 5-aminovalerate transaminase: gabT (F3L20_07530).
(3) Succinate semialdehyde => Succinate. Succinate semialdehyde + NAD+ + H2O <=> Succinate + NADH + H+ (R00713, EC 1.2.1.16). Catalysed by succinate-semialdehyde dehydrogenase / glutarate-semialdehyde dehydrogenase: F3L20_03740, F3L20_22965. Alternatively: Succinate semialdehyde + NADP+ + H2O <=> Succinate + NADPH + H+ (R00714, EC 1.2.1.16, 1.2.1.79). Catalysed by succinate-semialdehyde dehydrogenase / glutarate-semialdehyde dehydrogenase: F3L20_03740, F3L20_22965.

## Ketone body biosynthesis, acetyl-CoA => acetoacetate/3-hydroxybutyrate/acetone (module M00088, partly present)
(1) Acetyl-CoA <=> Acetoacetyl-CoA. 2 Acetyl-CoA <=> CoA + Acetoacetyl-CoA (R00238, EC 2.3.1.9). Catalysed by acetyl-CoA C-acetyltransferase: F3L20_02615, F3L20_06290, F3L20_14885, F3L20_28665.
(2) Acetoacetyl-CoA + Acetyl-CoA => (S)-3-Hydroxy-3-methylglutaryl-CoA. Reaction R01978.
(3) (S)-3-Hydroxy-3-methylglutaryl-CoA => Acetoacetate + Acetyl-CoA. (S)-3-Hydroxy-3-methylglutaryl-CoA <=> Acetyl-CoA + Acetoacetate (R01360, EC 4.1.3.4). Catalysed by hydroxymethylglutaryl-CoA lyase: F3L20_27225.
(4) Acetoacetate <=> (R)-3-Hydroxybutanoate. (R)-3-Hydroxybutanoate + NAD+ <=> Acetoacetate + NADH + H+ (R01361, EC 1.1.1.30). Catalysed by 3-hydroxybutyrate dehydrogenase: F3L20_22285.
(5) From the product of step 3: Acetoacetate => Acetone. Reaction R01366.

## Further reactions
* Acetoacetate => Acetoacetyl-CoA. ATP + Acetoacetate + CoA <=> AMP + Diphosphate + Acetoacetyl-CoA (R01357, EC 6.2.1.16). Catalysed by acetoacetyl-CoA synthetase: F3L20_10885.
* Succinate <=> Fumarate. Quinone + Succinate <=> Hydroquinone + Fumarate (R02164, EC 1.3.5.1). Catalysed by succinate dehydrogenase flavoprotein subunit: F3L20_05020; succinate dehydrogenase cytochrome b subunit: F3L20_16230.
* Pyruvate => (S)-2-Acetolactate. (S)-2-Acetolactate + CO2 <=> 2 Pyruvate (R00226, EC 2.2.1.6). Catalysed by acetolactate synthase I/II/III large subunit: F3L20_06790, F3L20_27160; acetolactate synthase I/III small subunit: ilvN (F3L20_06795).
* Pyruvate => Acetyl-CoA. 2 Reduced ferredoxin + Acetyl-CoA + CO2 + 2 H+ <=> 2 Oxidized ferredoxin + Pyruvate + CoA (R01196, EC 1.2.7.11). Catalysed by 2-oxoglutarate/2-oxoacid ferredoxin oxidoreductase subunit alpha: F3L20_03020; 2-oxoglutarate/2-oxoacid ferredoxin oxidoreductase subunit beta: F3L20_03015.
* Crotonoyl-CoA <=> (S)-3-Hydroxybutanoyl-CoA. (S)-3-Hydroxybutanoyl-CoA <=> Crotonoyl-CoA + H2O (R03026, EC 4.2.1.17). Catalysed by enoyl-CoA hydratase: F3L20_06545; 3-hydroxyacyl-CoA dehydrogenase / enoyl-CoA hydratase / 3-hydroxybutyryl-CoA epimerase: F3L20_14890.
* (S)-3-Hydroxybutanoyl-CoA <=> Acetoacetyl-CoA. (S)-3-Hydroxybutanoyl-CoA + NAD+ <=> Acetoacetyl-CoA + NADH + H+ (R01975, EC 1.1.1.35). Catalysed by 3-hydroxyacyl-CoA dehydrogenase / enoyl-CoA hydratase / 3-hydroxybutyryl-CoA epimerase: F3L20_14890.
* (S)-3-Hydroxybutanoyl-CoA <=> (R)-3-Hydroxybutanoyl-CoA (R03276, EC 5.1.2.3). Catalysed by 3-hydroxyacyl-CoA dehydrogenase / enoyl-CoA hydratase / 3-hydroxybutyryl-CoA epimerase: F3L20_14890.
* Crotonoyl-CoA => Butanoyl-CoA. Butanoyl-CoA + NADP+ <=> Crotonoyl-CoA + NADPH + H+ (R09738, EC 1.3.1.86). Catalysed by crotonyl-CoA reductase: ccrA (F3L20_13735).

## Modules complete in this genome
* GABA (gamma-Aminobutyrate) shunt (M00027)
